Organism: Trichoderma citrinoviride. Proteins placed by automatic annotation (unreviewed entries).

Sub-pathway: myo-inositol from D-glucose 6-phosphate
Step 1 of 2: inositol-3-phosphate synthase (EC 5.5.1.4). Genes: BBK36DRAFT_1138191 (A0A2T4BKD9)
  D-glucose 6-phosphate = 1D-myo-inositol 3-phosphate [RHEA:10716]
Step 2 of 2: inositol-phosphate phosphatase (EC 3.1.3.25). Genes: BBK36DRAFT_1181243 (A0A2T4B3V3)
  a myo-inositol phosphate + H2O = myo-inositol + phosphate [RHEA:24056]

Pathway: myo-inositol biosynthesis (polyol metabolism) in Trichoderma citrinoviride.
